External stimuli response > light > UV-A/blue light > zeitlupe-mediated photoperception
Brassica rapa, MapMan bin assignment (PLAZA 5.0)

Identifier: 26.1.2.3
Parent bin: External stimuli response > light > UV-A/blue light
Child terms with annotated genes: External stimuli response > light > UV-A/blue light > zeitlupe-mediated photoperception > substrate adaptor of SCF E3 ubiquitin ligase complex (ADO) (2); External stimuli response > light > UV-A/blue light > zeitlupe-mediated photoperception > regulator protein (GIGANTEA) (1)

External stimuli response > light > UV-A/blue light > zeitlupe-mediated photoperception > substrate adaptor of SCF E3 ubiquitin ligase complex (ADO) (2):
BraA07t27973Z, BraA07t27974Z

External stimuli response > light > UV-A/blue light > zeitlupe-mediated photoperception > regulator protein (GIGANTEA) (1):
BraA09t39685Z
